Glycolysis in Bacillus gobiensis

Class: Carbohydrate degradation. Proteins placed by automatic annotation (unreviewed entries).

Sub-pathway: D-glyceraldehyde 3-phosphate and glycerone phosphate from D-glucose
Step 2 of 4: glucose-6-phosphate isomerase (EC 5.3.1.9). Genes: pgi (AM592_11770, A0A0M4FUR4)
  alpha-D-glucose 6-phosphate = beta-D-fructose 6-phosphate [RHEA:11816]
Step 3 of 4: 6-phosphofructokinase (EC 2.7.1.11). Genes: pfkA (AM592_10600, A0A0M3R9T6)
  beta-D-fructose 6-phosphate + ATP = beta-D-fructose 1,6-bisphosphate + ADP + H(+) [RHEA:16109]

Sub-pathway: D-glyceraldehyde 3-phosphate from glycerone phosphate
Step 1 of 1: triose-phosphate isomerase (EC 5.3.1.1). Genes: tpiA (AM592_12870, A0A0M4FYG2)
  D-glyceraldehyde 3-phosphate = dihydroxyacetone phosphate [RHEA:18585]

Sub-pathway: pyruvate from D-glyceraldehyde 3-phosphate
Step 2 of 5: phosphoglycerate kinase (EC 2.7.2.3). Genes: pgk (AM592_12875, A0A0M3RA13)
  (2R)-3-phosphoglycerate + ATP = (2R)-3-phospho-glyceroyl phosphate + ADP [RHEA:14801]
Step 3 of 5: phosphoglycerate mutase (2,3-diphosphoglycerate-dependent) (EC 5.4.2.11); phosphoglycerate mutase (2,3-diphosphoglycerate-independent) (EC 5.4.2.12). Genes: gpmI (AM592_12865, A0A0M4FHU9)
  (2R)-2-phosphoglycerate = (2R)-3-phosphoglycerate [RHEA:15901]
Step 4 of 5: phosphopyruvate hydratase (EC 4.2.1.11). Genes: eno (AM592_12860, A0A0M4FRW3)
  (2R)-2-phosphoglycerate = phosphoenolpyruvate + H2O [RHEA:10164]
Step 5 of 5: pyruvate kinase (EC 2.7.1.40). Genes: AM592_10595 (A0A0M5JEN7)
  pyruvate + ATP = phosphoenolpyruvate + ADP + H(+) [RHEA:18157]
